One subsystem of Gut microbiome atlas model msp_1072, a genome-scale metabolic model of unclassified Christensenellaceae-Catabacteriaceae (metagenomic species pangenome msp_1072): 3 reactions.
The model file names no subsystems; reactions are grouped by the subsystem or pathway that their identifiers have in BiGG, VMH, KEGG or MetaCyc, so a group may be only a fragment of its pathway.

- 4-Carboxy-4-hydroxy-2-oxoadipate -> Pyruvate + Oxaloacetate in the cytosol. 4-Hydroxy-4-carboxymethyl-2-oxoglutarate pyruvate-lyase (EC 4.1.3.17), no gene assigned.
- 2 Pyruvate -> Parapyruvate in the cytosol. 4-Hydroxy-4-methyl-2-oxoglutarate pyruvate-lyase (EC 4.1.3.17), no gene assigned.
- H+ + 4-Carboxymuconolactone <-> CO2 + 3-oxoadipate-enol-lactone in the cytosol. 4-Carboxymuconolactone carboxy-lyase (EC 4.1.1.44), no gene assigned.

Subsystem: Benzoate degradation